# TMED7
Organism: Homo sapiens
Evidence: text mining, prediction, high-throughput screens or automatic expansion of pathway diagrams; not curated as such by hand
Identifier: Q9Y3B3
Protein name: Transmembrane emp24 domain-containing protein 7

Text-mined or predicted regulation:
- Transcription factors without a cited paper, each regulates transcription of TMED7: CEBPA, CTCF, E2F1, E2F4, ETS1, FOXP1, STAT1, TFAP2C [PAZAR, DoRothEA confidence D]